Fatty acid metabolism in Adineta ricciae

Class: Lipid metabolism. Proteins placed by automatic annotation (unreviewed entries).

Other members. Genes: XAT740_LOCUS4776 (A0A813V7Y5), XAT740_LOCUS15871 (A0A814KQK9), XAT740_LOCUS22236 (A0A814UGZ9), XAT740_LOCUS22124 (A0A814UII3), XAT740_LOCUS60989 (A0A816H891)
